# Znf367
Organism: Rattus norvegicus (translated from human by orthology)
Evidence: text mining, prediction, high-throughput screens or automatic expansion of pathway diagrams; not curated as such by hand
Identifier: Q5U2Z0
Protein name: Zinc finger protein 367

Text-mined or predicted regulation:
1. Transcription factors without a cited paper, each regulates transcription of Znf367: A0A0A0MY02, Tfdp1 [ARACNe-GTEx, ReMap, DoRothEA confidence C]; A0A8I5ZJF5, A0A8I6AE94, A6JIQ4, A6KIC0, Etv4, Foxp2, Hbp1, Irf2, Nrf1, Sox13, Sox9, Tgif2, Zhx2, Znf740 [ReMap, DoRothEA confidence D]; Egr1, Ets1, Fos, Foxa1, Gata3, Hnf4a, Mitf, Tfap2c, Tp53 [PAZAR, DoRothEA confidence D]